Organism: Drosophila melanogaster

Receptors in cell-cell communication lists:
1. ItgaPS4 (Integrin alpha-PS4): listed by FlyPhoneDB2; other; moderate rank; prediction
2. scb (Integrin alpha-PS3): listed by FlyPhoneDB2; other; moderate rank; prediction

Ligand: CAP